Glycosaminoglycan degradation - Malus domestica (apple)
KEGG pathway mdm00531
Organism: Malus domestica (apple) (Eukaryotes > Plants > Eudicots > Rose family)
Projected from a reference pathway through KEGG orthologs, so not all of it need apply to this organism.
Class: Metabolism > Glycan biosynthesis and metabolism

Keratan sulfate degradation (module M00079, partly present)
(1) Keratan sulfate => (Gal)2 (GlcNAc)2 (S)3. Reaction R07805. No gene is listed for this step.
(2) (Gal)2 (GlcNAc)2 (S)3 => (Gal)2 (GlcNAc)2 (S)2. Reaction R07806. No gene is listed for this step.
(3) (Gal)2 (GlcNAc)2 (S)2 => (Gal)1 (GlcNAc)2 (S)2. G01977 + H2O <=> G13073 + D-Galactose (R07807, EC 3.2.1.23). Catalysed by beta-galactosidase: 103414756.
(4) (Gal)1 (GlcNAc)2 (S)2 => (Gal)1 (GlcNAc)2 (S)1. Reaction R07808. No gene is listed for this step.
(5) (Gal)1 (GlcNAc)2 (S)1 => (Gal)1 (GlcNAc)1 (S)1. G13074 + H2O <=> G01391 + N-Acetyl-D-glucosamine (R07809, EC 3.2.1.52). Catalysed by hexosaminidase: 103433494, 103434574, 139193993.
  Alternative to steps 4-5: (Gal)1 (GlcNAc)2 (S)2 => (Gal)1 (GlcNAc)1 (S)1. G13073 + H2O <=> G01391 + N-Acetyl-D-glucosamine 6-sulfate (R07810, EC 3.2.1.52). Catalysed by hexosaminidase: 103433494, 103434574, 139193993.

Further reactions
  Heparan sulfate <=> (GlcA)2 (GlcN)1 (GlcNAc)1 (LIdoA)1 (S)4. Heparan sulfate + H2O <=> Heparan sulfate + G13034 (R07811, EC 3.2.1.166). Catalysed by heparanase: 103456224.
  (GlcA)2 (GlcNAc)2 (S)2 => (GlcA)2 (GlcNAc)1 (S)2. G13038 + H2O <=> G13039 + N-Acetyl-D-glucosamine (R07816, EC 3.2.1.50). Catalysed by alpha-N-acetylglucosaminidase: 103438429, 103455262.
